Vesicle trafficking > exocytic trafficking > Exocyst complex > component SEC5
Spirodela polyrhiza, MapMan bin assignment (MapMan store resource 545)

Identifier: 22.4.1.3
Parent bin: Vesicle trafficking > exocytic trafficking > Exocyst complex

Genes assigned to this bin (1):
- spipo9g0039800
